L-threonine biosynthesis

Organism: Boechera stricta
Source: BstrictaCyc enzyme list, placed on PMN pathways by enzyme name (computationally predicted pathway/genome database)

Identifier: HOMOSER-THRESYN-PWY
Pathway class: L-threonine Biosynthesis
Part of: superpathway of L-threonine biosynthesis; superpathway of L-isoleucine biosynthesis I; superpathway of L-lysine, L-threonine and L-methionine biosynthesis II
Linked pathways: L-threonine -> L-isoleucine biosynthesis I (from threonine); L-homoserine -> L-homoserine biosynthesis
Evidence in the reference record: experimental

Summary (from the reference record of this pathway):
General Background: The amino-acid L-aspartate is central to the synthesis of several other amino-acids (see superpathway of lysine, threonine and methionine biosynthesis II), amongst those is L-threonine. Although the pathway presented here starts from L-homoserine, the branch point in aspartate metabolism leading to threonine is O-phospho-L-homoserine. The conversion of L-homoserine into L-threonine involves two enzymes: homoserine kinase and threonine synthase. Both of these steps are catalyzed in the chloroplast.

Reactions in order:
1. L-homoserine + ATP => H+ + O-phospho-L-homoserine + ADP (EC 2.7.1.39; HOMOSERKIN-RXN)
   enzyme: homoserine kinase, encoded by Bostr.7867s1391, Bostr.18351s0186
2. O-phospho-L-homoserine + H2O => phosphate + L-threonine (EC 4.2.3.1; THRESYN-RXN)
   enzyme: threonine synthase, encoded by Bostr.10273s0071, Bostr.7867s0832

Genes (4): Bostr.7867s1391, Bostr.18351s0186, Bostr.10273s0071, Bostr.7867s0832
